# DNA damage response > nonhomologous end-joining (NHEJ) repair > Ku70-Ku80 helicase complex > component KU70

Organism: Selaginella moellendorffii
Source: MapMan bin assignment (PLAZA 5.0)

Genes assigned to this bin (2):
- SMO361G0513
- SMO361G0769

Identifier: 14.4.1.1
Parent bin: DNA damage response > nonhomologous end-joining (NHEJ) repair > Ku70-Ku80 helicase complex
